# Protein homeostasis > ubiquitin-proteasome system (part 2 of 2)

Organism: Saccharum spontaneum
Source: MapMan bin assignment (PLAZA 5.0)

Protein homeostasis > ubiquitin-proteasome system > ubiquitin-fold protein conjugation, continued:
Sspon.06G0005190-2B, Sspon.06G0005190-3C, Sspon.06G0005470-1A, Sspon.06G0005470-2D, Sspon.06G0005820-1A, Sspon.06G0005820-1T, Sspon.06G0005820-2B, Sspon.06G0005820-3C, Sspon.06G0005820-4D, Sspon.06G0006400-1A, Sspon.06G0006400-2C, Sspon.06G0006400-3D, Sspon.06G0008000-1A, Sspon.06G0008000-2C, Sspon.06G0008190-2B, Sspon.06G0008190-3D, Sspon.06G0008500-4D, Sspon.06G0008720-1A, Sspon.06G0008720-2B, Sspon.06G0008720-3D, Sspon.06G0009200-1A, Sspon.06G0009200-2B, Sspon.06G0009200-3C, Sspon.06G0010320-1A, Sspon.06G0010320-2B,
Sspon.06G0010320-3C, Sspon.06G0010320-4D, Sspon.06G0010340-1A, Sspon.06G0010440-1A, Sspon.06G0010440-2B, Sspon.06G0011950-1A, Sspon.06G0011950-2B, Sspon.06G0011950-3C, Sspon.06G0011950-4D, Sspon.06G0013100-1P, Sspon.06G0013100-2C, Sspon.06G0013100-3D, Sspon.06G0013490-1A, Sspon.06G0013490-2B, Sspon.06G0013490-3D, Sspon.06G0013500-3C, Sspon.06G0013740-1A, Sspon.06G0013740-2B, Sspon.06G0013850-1A, Sspon.06G0013850-2B, Sspon.06G0013850-3C, Sspon.06G0013850-4D, Sspon.06G0014320-1A, Sspon.06G0014320-2B, Sspon.06G0014320-3C,
Sspon.06G0018110-3D, Sspon.06G0018120-2B, Sspon.06G0018130-1A, Sspon.06G0018140-1A, Sspon.06G0018270-1A, Sspon.06G0018270-1P, Sspon.06G0018270-2B, Sspon.06G0018270-3C, Sspon.06G0018270-4D, Sspon.06G0018300-1A, Sspon.06G0018380-1A, Sspon.06G0018380-2D, Sspon.06G0018390-1A, Sspon.06G0018390-2C, Sspon.06G0018390-3D, Sspon.06G0019340-1B, Sspon.06G0019340-2C, Sspon.06G0019350-1B, Sspon.06G0019350-2C, Sspon.06G0019350-3D, Sspon.06G0020530-1B, Sspon.06G0020530-2C, Sspon.06G0020530-3D, Sspon.06G0020540-1B, Sspon.06G0020910-1B,
Sspon.06G0021430-1B, Sspon.06G0021430-2C, Sspon.06G0021430-3D, Sspon.06G0021440-2C, Sspon.06G0024560-1B, Sspon.06G0024560-2C, Sspon.06G0024560-3D, Sspon.06G0026160-1B, Sspon.06G0026160-1P, Sspon.06G0026160-2D, Sspon.06G0026960-1B, Sspon.06G0026960-2C, Sspon.06G0026970-1B, Sspon.06G0028690-2D, Sspon.06G0029880-1C, Sspon.06G0030330-1C, Sspon.06G0031500-1C, Sspon.06G0033150-1D, Sspon.07G0000280-1A, Sspon.07G0000280-2C, Sspon.07G0000980-1A, Sspon.07G0001400-1A, Sspon.07G0001730-1A, Sspon.07G0001730-3C, Sspon.07G0002660-1A,
Sspon.07G0002660-2B, Sspon.07G0002660-3D, Sspon.07G0003810-1A, Sspon.07G0003810-2B, Sspon.07G0003810-3D, Sspon.07G0005340-1A, Sspon.07G0005340-1P, Sspon.07G0005340-2B, Sspon.07G0005340-2P, Sspon.07G0005340-3C, Sspon.07G0005740-1A, Sspon.07G0005740-1P, Sspon.07G0005740-2B, Sspon.07G0005740-4D, Sspon.07G0006180-1A, Sspon.07G0006180-2C, Sspon.07G0007620-1A, Sspon.07G0007620-2B, Sspon.07G0007620-3C, Sspon.07G0008560-1A, Sspon.07G0008560-2C, Sspon.07G0009420-1A, Sspon.07G0009670-1A, Sspon.07G0009670-3C, Sspon.07G0010710-1A,
Sspon.07G0010710-1P, Sspon.07G0010710-1T, Sspon.07G0010710-2D, Sspon.07G0011680-1A, Sspon.07G0011680-1T, Sspon.07G0011680-2B, Sspon.07G0011680-4D, Sspon.07G0012220-2B, Sspon.07G0012220-4D, Sspon.07G0012240-1A, Sspon.07G0012650-1A, Sspon.07G0012650-2D, Sspon.07G0013010-1A, Sspon.07G0013010-2B, Sspon.07G0013010-3C, Sspon.07G0013010-4D, Sspon.07G0014450-2B, Sspon.07G0014450-3C, Sspon.07G0014450-4D, Sspon.07G0014490-1A, Sspon.07G0014640-1A, Sspon.07G0014640-1T, Sspon.07G0014640-2B, Sspon.07G0014640-3C, Sspon.07G0014920-1A,
Sspon.07G0014920-2C, Sspon.07G0014920-3D, Sspon.07G0015510-1P, Sspon.07G0015510-2B, Sspon.07G0015510-3C, Sspon.07G0015780-1A, Sspon.07G0015780-2B, Sspon.07G0015780-3C, Sspon.07G0016310-1A, Sspon.07G0016310-2B, Sspon.07G0016310-3D, Sspon.07G0016590-1A, Sspon.07G0016590-2B, Sspon.07G0016810-1A, Sspon.07G0016810-2C, Sspon.07G0016810-3D, Sspon.07G0018880-1A, Sspon.07G0018880-2B, Sspon.07G0018880-3C, Sspon.07G0021460-2D, Sspon.07G0021720-1B, Sspon.07G0021720-2C, Sspon.07G0021720-3D, Sspon.07G0022020-1B, Sspon.07G0022020-2C,
Sspon.07G0022480-1B, Sspon.07G0022820-2D, Sspon.07G0023060-1B, Sspon.07G0023060-2D, Sspon.07G0023250-1B, Sspon.07G0023250-1P, Sspon.07G0023250-2D, Sspon.07G0024050-1B, Sspon.07G0024050-2D, Sspon.07G0024680-1B, Sspon.07G0025150-2D, Sspon.07G0026940-1B, Sspon.07G0027970-1B, Sspon.07G0027970-2D, Sspon.07G0028460-1B, Sspon.07G0028460-1P, Sspon.07G0028460-1T, Sspon.07G0028460-2C, Sspon.07G0028460-3D, Sspon.07G0029590-1B, Sspon.07G0029590-1P, Sspon.07G0029590-2C, Sspon.07G0030180-1C, Sspon.07G0033930-1C, Sspon.07G0033930-2D,
Sspon.07G0034690-2D, Sspon.07G0035300-1D, Sspon.07G0037600-1D, Sspon.08G0000530-1A, Sspon.08G0000530-2C, Sspon.08G0000530-3D, Sspon.08G0001210-1A, Sspon.08G0001210-2B, Sspon.08G0001210-3C, Sspon.08G0001210-4D, Sspon.08G0001230-1A, Sspon.08G0001230-2B, Sspon.08G0001230-3C, Sspon.08G0001230-4D, Sspon.08G0001810-1A, Sspon.08G0001810-2B, Sspon.08G0001810-3C, Sspon.08G0002160-1A, Sspon.08G0002160-2B, Sspon.08G0002160-3C, Sspon.08G0002160-4D, Sspon.08G0002440-1A, Sspon.08G0002440-2B, Sspon.08G0002440-3C, Sspon.08G0003760-1A,
Sspon.08G0003760-1P, Sspon.08G0003760-2B, Sspon.08G0003760-3C, Sspon.08G0003760-4D, Sspon.08G0004290-1A, Sspon.08G0004290-2C, Sspon.08G0004610-1A, Sspon.08G0004610-2B, Sspon.08G0004610-3D, Sspon.08G0006060-1A, Sspon.08G0006060-1P, Sspon.08G0007910-1A, Sspon.08G0008230-1A, Sspon.08G0008230-2B, Sspon.08G0008230-3C, Sspon.08G0008230-4D, Sspon.08G0008240-1A, Sspon.08G0008240-3C, Sspon.08G0008240-4D, Sspon.08G0008260-1A, Sspon.08G0008260-2B, Sspon.08G0008620-1A, Sspon.08G0008730-1A, Sspon.08G0008730-1T, Sspon.08G0008730-2C,
Sspon.08G0008730-3D, Sspon.08G0010060-1A, Sspon.08G0011040-1A, Sspon.08G0011040-2C, Sspon.08G0011070-1A, Sspon.08G0011080-1T, Sspon.08G0011980-1A, Sspon.08G0011980-1T, Sspon.08G0011980-2B, Sspon.08G0012780-2B, Sspon.08G0012780-3C, Sspon.08G0012950-1A, Sspon.08G0012950-2B, Sspon.08G0012990-1A, Sspon.08G0012990-1P, Sspon.08G0012990-2B, Sspon.08G0012990-3D, Sspon.08G0013960-1A, Sspon.08G0013960-2D, Sspon.08G0014020-1A, Sspon.08G0014020-2B, Sspon.08G0014040-1A, Sspon.08G0014690-1A, Sspon.08G0014690-2B, Sspon.08G0014690-3D,
Sspon.08G0016680-1A, Sspon.08G0016680-2B, Sspon.08G0016680-3D, Sspon.08G0016970-1A, Sspon.08G0016970-2B, Sspon.08G0016980-3D, Sspon.08G0017980-2C, Sspon.08G0017990-1P, Sspon.08G0017990-2D, Sspon.08G0018600-1B, Sspon.08G0018600-2C, Sspon.08G0018930-1B, Sspon.08G0018930-1P, Sspon.08G0018930-2C, Sspon.08G0019150-1B, Sspon.08G0019150-2C, Sspon.08G0019520-1B, Sspon.08G0019980-1B, Sspon.08G0019980-1P, Sspon.08G0019980-2D, Sspon.08G0020670-1B, Sspon.08G0021360-1B, Sspon.08G0021360-1P, Sspon.08G0021360-2C, Sspon.08G0021360-3D,
Sspon.08G0022590-2C, Sspon.08G0022760-2C, Sspon.08G0022860-2C, Sspon.08G0022870-1B, Sspon.08G0024640-1C, Sspon.08G0025330-1C, Sspon.08G0027290-1C, Sspon.08G0027290-2D, Sspon.08G0028080-1D, Sspon.08G0028490-1D, Sspon.08G0029130-1D, Sspon.08G0029270-1D

Protein homeostasis > ubiquitin-proteasome system > ubiquitin-fold protein deconjugation (172):
Sspon.01G0000970-1A, Sspon.01G0000970-1P, Sspon.01G0000970-2C, Sspon.01G0000970-3D, Sspon.01G0004960-1A, Sspon.01G0004960-2B, Sspon.01G0004960-3D, Sspon.01G0005320-1A, Sspon.01G0005320-2B, Sspon.01G0005320-3D, Sspon.01G0007200-1A, Sspon.01G0007200-2B, Sspon.01G0009560-1A, Sspon.01G0009560-1P, Sspon.01G0009560-2D, Sspon.01G0016430-1A, Sspon.01G0016430-1P, Sspon.01G0016430-1T, Sspon.01G0016430-2C, Sspon.01G0019210-1A, Sspon.01G0019210-2B, Sspon.01G0019210-3D, Sspon.01G0030770-1A, Sspon.01G0030770-1P, Sspon.01G0030770-2D,
Sspon.01G0030780-2B, Sspon.01G0033720-2B, Sspon.01G0033720-3D, Sspon.02G0001220-1A, Sspon.02G0001220-1P, Sspon.02G0001220-2C, Sspon.02G0001670-1A, Sspon.02G0001670-2C, Sspon.02G0001670-3D, Sspon.02G0007340-1A, Sspon.02G0007340-2C, Sspon.02G0007340-3D, Sspon.02G0010840-1A, Sspon.02G0010840-2B, Sspon.02G0010840-4D, Sspon.02G0011710-1A, Sspon.02G0011710-2B, Sspon.02G0011710-3C, Sspon.02G0023940-2B, Sspon.02G0023940-3C, Sspon.02G0023940-4D, Sspon.02G0027190-2C, Sspon.02G0027230-2B, Sspon.02G0027230-3D, Sspon.02G0031720-1A,
Sspon.02G0031720-2B, Sspon.02G0031720-3C, Sspon.02G0031720-4D, Sspon.02G0042210-1B, Sspon.02G0042210-2C, Sspon.02G0055290-1D, Sspon.03G0002360-2B, Sspon.03G0013410-1A, Sspon.03G0013410-2B, Sspon.03G0013410-3C, Sspon.03G0014390-2B, Sspon.03G0014390-3C, Sspon.03G0016550-1A, Sspon.03G0016550-2B, Sspon.03G0016550-3C, Sspon.03G0016550-4D, Sspon.04G0000290-1A, Sspon.04G0000290-1P, Sspon.04G0000290-2B, Sspon.04G0000290-3C, Sspon.04G0000290-4D, Sspon.04G0000490-1A, Sspon.04G0000490-1P, Sspon.04G0000490-2D, Sspon.04G0000490-2P,
Sspon.04G0000490-3P, Sspon.04G0007050-1A, Sspon.04G0007050-2B, Sspon.04G0007050-3C, Sspon.04G0007050-4D, Sspon.04G0007060-2B, Sspon.04G0007060-2T, Sspon.04G0014350-1A, Sspon.04G0014350-1T, Sspon.04G0014360-1A, Sspon.04G0017450-2B, Sspon.04G0017450-3C, Sspon.04G0017450-4D, Sspon.04G0017650-1A, Sspon.04G0017650-2B, Sspon.04G0017650-3C, Sspon.04G0017650-4D, Sspon.04G0030820-1C, Sspon.04G0030820-1P, Sspon.05G0002440-1A, Sspon.05G0002440-2B, Sspon.05G0002440-3C, Sspon.05G0002440-4D, Sspon.05G0010190-1A, Sspon.05G0010190-2B,
Sspon.05G0010190-3C, Sspon.05G0010190-4D, Sspon.05G0011410-1A, Sspon.05G0011410-2C, Sspon.05G0011410-3D, Sspon.05G0011480-1A, Sspon.05G0011480-2C, Sspon.05G0011480-3D, Sspon.05G0011820-2B, Sspon.05G0011820-3D, Sspon.05G0016080-1A, Sspon.05G0016080-2B, Sspon.05G0016080-3C, Sspon.05G0022220-1B, Sspon.05G0026070-1B, Sspon.05G0026070-2C, Sspon.05G0031920-1C, Sspon.05G0031920-2D, Sspon.05G0032930-1C, Sspon.05G0034440-1C, Sspon.05G0039050-1D, Sspon.06G0001040-1A, Sspon.06G0001040-2B, Sspon.06G0001040-3C, Sspon.06G0001040-4D,
Sspon.06G0001640-1A, Sspon.06G0001640-2B, Sspon.06G0001640-3C, Sspon.06G0001640-4D, Sspon.06G0002570-2C, Sspon.06G0002940-1A, Sspon.06G0002940-2B, Sspon.06G0002940-3C, Sspon.06G0002940-4D, Sspon.06G0003130-1A, Sspon.06G0003130-1P, Sspon.06G0003130-2C, Sspon.06G0003130-3D, Sspon.06G0004550-1A, Sspon.06G0004550-1T, Sspon.06G0004550-2B, Sspon.06G0004550-3D, Sspon.06G0004570-1A, Sspon.06G0004570-2C, Sspon.06G0004760-1P, Sspon.06G0004760-2B, Sspon.06G0004760-3C, Sspon.06G0009090-1A, Sspon.06G0009090-2D, Sspon.06G0013960-1A,
Sspon.06G0013960-2C, Sspon.06G0013960-3D, Sspon.06G0025680-1B, Sspon.06G0025680-3D, Sspon.06G0029790-1C, Sspon.06G0030810-1C, Sspon.06G0030810-2D, Sspon.07G0000900-2B, Sspon.07G0000900-3C, Sspon.07G0000900-4D, Sspon.08G0008710-1A, Sspon.08G0008710-1P, Sspon.08G0008710-2B, Sspon.08G0008710-3C, Sspon.08G0012810-1A, Sspon.08G0012810-1P, Sspon.08G0012810-1T, Sspon.08G0012810-2B, Sspon.08G0012810-3C, Sspon.08G0018840-1B, Sspon.08G0018840-2C, Sspon.08G0018840-3D

Protein homeostasis > ubiquitin-proteasome system > membrane-associated protein degradation (119):
- Sspon.05G0008370-1A
- Sspon.04G0015650-2C
- Sspon.01G0034840-1P
- Sspon.06G0006520-3C
- Sspon.03G0016390-1A
- Sspon.03G0003080-2C
- Sspon.08G0029400-1D
- Sspon.01G0018700-1A
- Sspon.04G0016970-2D
- Sspon.04G0028340-1B
- Sspon.01G0034840-1B
- Sspon.08G0010390-3D
- Sspon.01G0028380-2D
- Sspon.02G0028600-1P
- Sspon.06G0006520-1A
- Sspon.05G0008370-3D
- Sspon.05G0007760-1A
- Sspon.04G0015680-1A
- Sspon.02G0002060-2B
- Sspon.06G0006520-4D
- Sspon.08G0010390-1A
- Sspon.05G0004880-3D
- Sspon.02G0014930-3D
- Sspon.02G0024260-2B
- Sspon.01G0012640-1A
- Sspon.08G0009490-2C
- Sspon.05G0009710-3D
- Sspon.03G0004950-1A
- Sspon.07G0000890-3D
- Sspon.02G0028600-1A
- Sspon.03G0005120-2C
- Sspon.01G0013740-1A
- Sspon.03G0016390-3C
- Sspon.01G0034570-3D
- Sspon.01G0012640-2D
- Sspon.03G0005120-1A
- Sspon.01G0034570-1P
- Sspon.06G0002940-1A
- Sspon.08G0024400-2D
- Sspon.06G0006520-2B
- Sspon.02G0052310-1C
- Sspon.08G0005360-3C
- Sspon.02G0028600-3C
- Sspon.01G0005140-2B
- Sspon.07G0000980-1A
- Sspon.01G0034840-3D
- Sspon.03G0016390-4D
- Sspon.05G0004880-1A
- Sspon.02G0014930-2B
- Sspon.04G0015650-1A
- Sspon.08G0013250-2B
- Sspon.03G0016390-2B
- Sspon.05G0024780-2D
- Sspon.05G0019190-4D
- Sspon.01G0018700-1P
- Sspon.08G0005360-1A
- Sspon.01G0002980-2B
- Sspon.01G0018700-2B
- Sspon.02G0048280-1C
- Sspon.02G0028600-4D
- Sspon.05G0004880-2B
- Sspon.07G0000890-1A
- Sspon.04G0027940-1B
- Sspon.01G0002980-3D
- Sspon.04G0016860-2B
- Sspon.05G0009710-2C
- Sspon.02G0042940-2C
- Sspon.05G0009710-1A
- Sspon.02G0014930-1A
- Sspon.01G0028380-1P
- Sspon.05G0037480-1D
- Sspon.05G0007760-2C
- Sspon.01G0013130-1A
- Sspon.06G0002940-2B
- Sspon.03G0005120-3D
- Sspon.02G0028600-2B
- Sspon.01G0013130-3D
- Sspon.04G0016860-3C
- Sspon.01G0013740-2B
- Sspon.04G0016860-1A
- Sspon.05G0004880-1P
- Sspon.01G0034570-1B
- Sspon.01G0002980-1A
- Sspon.01G0051610-2D
- Sspon.01G0034840-2C
- Sspon.08G0009490-1A
- Sspon.01G0028380-1A
- Sspon.06G0002940-3C
- Sspon.04G0016970-1A
- Sspon.08G0005360-4D
- Sspon.01G0002980-1P
- Sspon.04G0028350-1B
- Sspon.05G0037460-1D
- Sspon.05G0031160-1C
- Sspon.01G0013130-2C
- Sspon.01G0033150-1P
- Sspon.05G0019190-3C
- Sspon.06G0002940-4D
- Sspon.04G0015650-3D
- Sspon.03G0003080-3D
- Sspon.03G0038950-1C
- Sspon.01G0034570-2C
- Sspon.01G0033150-1A
- Sspon.08G0009500-1A
- Sspon.04G0016860-4D
- Sspon.02G0002060-3C
- Sspon.05G0008370-2C
- Sspon.01G0013740-3C
- Sspon.07G0000890-2B
- Sspon.01G0033150-2D
- Sspon.05G0033430-1C
- Sspon.05G0019190-2B
- Sspon.07G0011390-2D
- Sspon.07G0011390-1A
- Sspon.01G0028380-1T
- Sspon.05G0019190-1A
- Sspon.02G0042940-1B
- Sspon.03G0004950-2C
- Sspon.08G0010390-2C

Protein homeostasis > ubiquitin-proteasome system > 26S proteasome (181):
Sspon.01G0002910-1A, Sspon.01G0002910-1P, Sspon.01G0002910-2B, Sspon.01G0002910-3C, Sspon.01G0004450-1A, Sspon.01G0004450-2C, Sspon.01G0006140-1A, Sspon.01G0006140-1P, Sspon.01G0006140-2B, Sspon.01G0023910-2B, Sspon.01G0023940-1P, Sspon.01G0023940-2C, Sspon.01G0025420-1A, Sspon.01G0025420-2B, Sspon.01G0025420-3C, Sspon.01G0032970-1A, Sspon.01G0032970-1P, Sspon.01G0032970-2D, Sspon.01G0032970-2P, Sspon.01G0032970-3P, Sspon.01G0037080-1B, Sspon.01G0037150-1B, Sspon.01G0037150-1P, Sspon.01G0037150-2C, Sspon.01G0037150-3D,
Sspon.01G0044360-2D, Sspon.01G0053990-1C, Sspon.01G0053990-2D, Sspon.01G0054200-1C, Sspon.01G0054200-1T, Sspon.01G0054200-2D, Sspon.02G0000500-1A, Sspon.02G0000500-1P, Sspon.02G0000500-2D, Sspon.02G0000500-2P, Sspon.02G0002320-1A, Sspon.02G0002320-2B, Sspon.02G0002320-3C, Sspon.02G0003540-1A, Sspon.02G0005820-1A, Sspon.02G0005820-2C, Sspon.02G0005820-3D, Sspon.02G0008150-1A, Sspon.02G0008150-1T, Sspon.02G0008150-2C, Sspon.02G0009180-1A, Sspon.02G0009180-2B, Sspon.02G0010910-1A, Sspon.02G0010910-2B, Sspon.02G0010910-3D,
Sspon.02G0032810-1B, Sspon.02G0036140-1B, Sspon.02G0040660-1B, Sspon.02G0048980-1C, Sspon.02G0048980-2D, Sspon.02G0053710-1C, Sspon.02G0053710-2D, Sspon.03G0016950-1A, Sspon.03G0016950-2B, Sspon.03G0016950-3C, Sspon.03G0016950-4D, Sspon.03G0030170-1B, Sspon.03G0030170-1P, Sspon.03G0030170-2C, Sspon.03G0030170-2P, Sspon.03G0030170-3P, Sspon.04G0001300-1A, Sspon.04G0001300-1P, Sspon.04G0001300-2B, Sspon.04G0002070-2B, Sspon.04G0007750-1A, Sspon.04G0007750-1P, Sspon.04G0007750-2C, Sspon.04G0007750-3D, Sspon.04G0008920-1A,
Sspon.04G0008920-1P, Sspon.04G0008920-2B, Sspon.04G0008920-2P, Sspon.04G0008920-3C, Sspon.04G0008920-3P, Sspon.04G0008920-4D, Sspon.04G0015330-1A, Sspon.04G0015600-1A, Sspon.04G0015600-2C, Sspon.04G0016800-1A, Sspon.04G0016800-1P, Sspon.04G0016800-2B, Sspon.04G0016800-2P, Sspon.04G0016800-3C, Sspon.04G0016800-4D, Sspon.04G0018460-1A, Sspon.04G0018460-2C, Sspon.04G0018460-3D, Sspon.04G0021660-1B, Sspon.04G0021660-2C, Sspon.04G0021660-3D, Sspon.04G0026340-1B, Sspon.04G0026340-2D, Sspon.04G0027790-1B, Sspon.04G0027790-1T,
Sspon.04G0027790-2C, Sspon.04G0027790-3D, Sspon.04G0029110-1B, Sspon.04G0029110-2C, Sspon.04G0029110-3D, Sspon.05G0001800-1A, Sspon.05G0001800-1P, Sspon.05G0001800-2B, Sspon.05G0001800-3D, Sspon.05G0004130-1A, Sspon.05G0010680-1A, Sspon.05G0010680-1P, Sspon.05G0010680-2B, Sspon.05G0010680-3C, Sspon.05G0010680-4D, Sspon.05G0025010-1B, Sspon.05G0037440-1D, Sspon.05G0037550-1D, Sspon.05G0037910-1D, Sspon.06G0002600-1A, Sspon.06G0002600-1P, Sspon.06G0002600-2B, Sspon.06G0002600-2P, Sspon.06G0002600-3C, Sspon.06G0003910-1A,
Sspon.06G0003910-1P, Sspon.06G0003910-2B, Sspon.06G0003910-3C, Sspon.06G0003910-4D, Sspon.06G0004000-1A, Sspon.06G0004000-2B, Sspon.06G0004000-3C, Sspon.06G0004000-4D, Sspon.06G0008960-1A, Sspon.06G0008960-2C, Sspon.06G0008960-3D, Sspon.06G0009170-1A, Sspon.06G0009170-2B, Sspon.06G0009170-3C, Sspon.06G0009170-4D, Sspon.06G0017150-1A, Sspon.06G0017150-1P, Sspon.06G0017150-2C, Sspon.06G0017150-3D, Sspon.06G0019180-1B, Sspon.06G0019180-2C, Sspon.06G0022950-1B, Sspon.06G0022950-1P, Sspon.06G0022950-1T, Sspon.06G0022950-2C,
Sspon.06G0022950-3D, Sspon.06G0025430-1B, Sspon.06G0025430-1T, Sspon.06G0025430-2D, Sspon.07G0000490-1A, Sspon.07G0000490-1P, Sspon.07G0000490-2B, Sspon.08G0005160-2C, Sspon.08G0005160-3D, Sspon.08G0006120-1A, Sspon.08G0006120-1P, Sspon.08G0006120-2B, Sspon.08G0006120-3C, Sspon.08G0006120-4D, Sspon.08G0013780-1A, Sspon.08G0013780-2B, Sspon.08G0014730-1A, Sspon.08G0014730-1P, Sspon.08G0014730-2B, Sspon.08G0014730-3D, Sspon.08G0015870-1A, Sspon.08G0015870-2B, Sspon.08G0015870-3D, Sspon.08G0022610-1B, Sspon.08G0022610-2C,
Sspon.08G0022610-3D, Sspon.08G0023150-2D, Sspon.08G0023290-1B, Sspon.08G0024390-1B, Sspon.08G0024390-1P, Sspon.08G0024390-2D

Identifier: 19.2
Parent bin: Protein homeostasis
Child terms with annotated genes: Protein homeostasis > ubiquitin-proteasome system > N-degron pathways (86); Protein homeostasis > ubiquitin-proteasome system > ubiquitin-fold protein conjugation (1062); Protein homeostasis > ubiquitin-proteasome system > ubiquitin-fold protein deconjugation (172); Protein homeostasis > ubiquitin-proteasome system > membrane-associated protein degradation (119); Protein homeostasis > ubiquitin-proteasome system > 26S proteasome (181)
